Oxidative phosphorylation in Actinotalea fermentans

Class: Energy metabolism. Proteins placed by automatic annotation (unreviewed entries).

Member: cytochrome-c oxidase (EC 7.1.1.9). Genes: ctaD1 (AFE02nite_04050, A0A511YU05)
  4 Fe(II)-[cytochrome c] + O2 + 8 H(+)(in) = 4 Fe(III)-[cytochrome c] + 2 H2O + 4 H(+)(out) [RHEA:11436]
